EMBL GEMs cyanobacterium PCC 7702, a genome-scale metabolic model of cyanobacterium PCC 7702: subsystems with one or two reactions
The model file names no subsystems; reactions are grouped by the subsystem or pathway that their identifiers have in BiGG, VMH, KEGG or MetaCyc, so a group may be only a fragment of its pathway.

Fatty Acid Degradation
- Crotonoyl-CoA + H+ + Nicotinamide adenine dinucleotide - reduced → Butanoyl-CoA + Nicotinamide adenine dinucleotide in the cytosol. Acyl-CoA dehydrogenase (butanoyl-CoA) (EC 1.3.99.2), encoded by WP_017319940.1.
- H+ + Trans-Hex-2-enoyl-CoA + Nicotinamide adenine dinucleotide - reduced → Hexanoyl-CoA (n-C6:0CoA) + Nicotinamide adenine dinucleotide in the cytosol. Acyl-CoA dehydrogenase (hexanoyl-CoA) (EC 1.3.1.44), encoded by WP_017321450.1.

Thiamine metabolism
- 5-amino-1-(5-phospho-D-ribosyl)imidazole + 2 H+ → 4-Amino-5-hydroxymethyl-2-methylpyrimidine + Glycolaldehyde + Phosphate in the cytosol. 4 amino 5 hydroxymethyl 2 methylpyrimidine synthetase, encoded by WP_017321936.1.

IMP Biosynthesis
- 5-amino-1-(5-phospho-D-ribosyl)imidazole + CO2 ⇌ 5-amino-1-(5-phospho-D-ribosyl)imidazole-4-carboxylate + H+ in the cytosol. Phosphoribosylaminoimidazole carboxylase (EC 4.1.1.21), encoded by WP_017321419.1 and WP_017323108.1.

Glycerolipid metabolism
- D-Glyceraldehyde + H+ + Nicotinamide adenine dinucleotide phosphate - reduced → Glycerol + Nicotinamide adenine dinucleotide phosphate in the cytosol. Alcohol dehydrogenase  glycerol  NADP (EC 1.1.1.72), encoded by WP_017321113.1.
- D-Glyceraldehyde + H2O + Nicotinamide adenine dinucleotide → (R)-Glycerate + 2 H+ + Nicotinamide adenine dinucleotide - reduced in the cytosol. D-Glyceraldehyde dehydrogenase (EC 1.2.1.3), encoded by WP_017321468.1.

Purine metabolism
- Allantoin [extracellular space] + H+ [extracellular space] ⇌ Allantoin [cytosol] + H+ [cytosol]. Allantoin transport in via proton symport, no gene assigned.
- ATP + IDP → ADP + ITP in the cytosol. Nucleoside diphosphate kinase  ATPIDP (EC 2.7.4.6), encoded by WP_017322816.1.

Ubiquinone Biosynthesis
- 2-Demethylmenaquinone 8 + S-Adenosyl-L-methionine + H+ → S-Adenosyl-L-homocysteine + Menaquinol 8 in the cytosol. S-adenosylmethione:2-demthylmenaquinone methyltransferase (menaquinone 8), encoded by WP_017322208.1.

Urea cycle/amino group metabolism
- L-Arginine + H2O → Ornithine + Urea in the cytosol. Arginase (EC 3.5.3.1), encoded by WP_017320465.1.

Nucleotide Metabolism
- ATP + Ammonium + UTP → ADP + CTP + 2 H+ + Phosphate in the cytosol. CTP synthase  NH3 (EC 6.3.4.2), encoded by WP_017322269.1.

Putative Transporters
- Cyanate [extracellular space] + H+ [extracellular space] → Cyanate [cytosol] + H+ [cytosol]. Cyanate transport via proton symport, no gene assigned.

cyanophycin metabolism
- 2 H2O + Cyanophycin (multi-Larginyl-poli [L--aspartic acid]) polimer (n+2) → L-Arginine + L-Aspartate + Cyanophycin (multi-Larginyl-poli [L--aspartic acid]) polimer (n) in the cytosol. Cyanophycinase, encoded by WP_017322793.1.
- L-Arginine + L-Aspartate + 2 ATP + Cyanophycin (multi-Larginyl-poli [L--aspartic acid]) polimer (n) → 2 ADP + 2 H+ + 2 Phosphate + Cyanophycin (multi-Larginyl-poli [L--aspartic acid]) polimer (n+2) in the cytosol. Cyanophycin sinthetase, encoded by WP_038315274.1.

Pyrimidine metabolism
- CTP + H+ + H2O → Ammonium + UTP in the cytosol. DCTP deaminase (EC 3.5.4.13), encoded by WP_026101462.1.
- H+ + IDP + Phosphoenolpyruvate → ITP + Pyruvate in the cytosol. Pyruvate kinase(5) (EC 2.7.1.40), encoded by WP_017321101.1.

Folate biosynthesis
- Dihydroneopterin → Glycolaldehyde + 2 Amino 4 hydroxy 6 hydroxymethyl 7 8 dihydropteridine in the cytosol. Dihydroneopterin aldolase, encoded by WP_017320698.1.
- Chorismate + Ammonium → 4-amino-4-deoxychorismate + H2O in the cytosol. PABB (EC 2.6.1.85), no gene assigned.

UTP/CTP de novo Synthesis
- (S)-Dihydroorotate + Menaquinone 6 ⇌ Orotate + Menaquinol 6 in the cytosol. DHORD3 (EC 1.3.3.1), no gene assigned.

Polyprenyl Metabolism
- Farnesyl diphosphate + 7 Isopentenyl diphosphate → 7 Diphosphate + All trans Decaprenyl diphosphate in the cytosol. Decaprenyl synthase (EC 2.5.1.91), encoded by WP_017320173.1.
- Isopentenyl diphosphate + All trans Decaprenyl diphosphate → Diphosphate + Undecaprenyl diphosphate in the cytosol. Undecaprenyl-diphosphate synthase, encoded by WP_017320173.1.

Fatty acid activation
- ATP + Coenzyme A + Hexadecanoate (n-C16:0) → AMP + Palmitoyl-CoA (n-C16:0CoA) + Diphosphate in the cytosol. Fatty acid  CoA ligase  hexadecanoate (EC 6.2.1.3), encoded by WP_017321453.1.

Membrane bioenergetics
- FMN + H+ + Nicotinamide adenine dinucleotide phosphate - reduced → Nicotinamide adenine dinucleotide phosphate + Flavin mononucleotide reduced in the cytosol. FMN reductase  NADPH dependent, encoded by WP_017323015.1.

Membrane Metabolism
- 5 L Glutamyl L alanine → L-Alanine + 5-Oxoproline in the cytosol. GGLUCT2, no gene assigned.

Galactose metabolism
- H2O + Tryptophanyl-beta-D-glucuronide → D-Glucuronate + H+ + L-Tryptophan in the cytosol. Beta-glucuronidase (tryptophanyl), no gene assigned.
- L-Tryptophan + UDP-D-glucuronate ⇌ UDP + Tryptophanyl-beta-D-glucuronide in the cytosol. Glucuronosyltransferase (tryptophanyl), no gene assigned.

DGLU transport
- H+ [extracellular space] + D-Glutamate [extracellular space] → D-Glutamate [cytosol] + H+ [cytosol]. D glutamate transport in via proton symport, no gene assigned.

Other Amino Acid Metabolism
- L-Alanine + Reduced glutathione → Cys-Gly + 5 L Glutamyl L alanine in the cytosol. G glutamyltransferase (EC 2.3.2.2), encoded by WP_017321116.1.

Butanoate metabolism
- CO2 + H2O ⇌ H+ + Bicarbonate in the cytosol. HCO3 equilibration reaction (EC 4.2.1.1), encoded by WP_017319892.1 or WP_017322538.1 (can also be spontaneous).

Glycine, serine, alanine, and threonine metabolism
- L-Homoserine + Nicotinamide adenine dinucleotide ⇌ L-Aspartate 4-semialdehyde + H+ + Nicotinamide adenine dinucleotide - reduced in the cytosol. HSDx (EC 1.1.1.3), encoded by WP_017322255.1.

Central Metabolism
- Myo-Inositol + Nicotinamide adenine dinucleotide → H+ + Nicotinamide adenine dinucleotide - reduced + 2-Inosose in the cytosol. Inositol 2-dehydrogenase (EC 1.1.1.18), encoded by WP_017321944.1.
- CO2 + H2O + D-Ribulose 1,5-bisphosphate → 2 3-Phospho-D-glycerate + 2 H+ in the cytosol. Ribulose-bisphosphate carboxylase (EC 4.1.1.39), encoded by WP_017319538.1 and WP_017319540.1.

Anaplerotic Pathway
- Menaquinol 8 + 2 Pyruvate + Dihydrolipoyl carrier protein LarG ⇌ 2 D-Lactate + Menaquinone 8 + Lipoyl carrier protein LarG in the cytosol. Lactate dehydrogenase, no gene assigned.

Glycine, serine and threonine metabolism
- Nicotinamide adenine dinucleotide + Dihydrolipoyl carrier protein LarG → H+ + Nicotinamide adenine dinucleotide - reduced + Lipoyl carrier protein LarG in the cytosol. Dihydrolipoamide dehydrogenase, no gene assigned.

Starch and sucrose metabolism
- H2O + Maltose → 2 D-Glucose in the cytosol. Alpha glucosidase (EC 3.2.1.20), encoded by WP_017320568.1.
- Maltose + Phosphate → D-Glucose + Beta D Glucose 1 phosphate in the cytosol. Maltose phosphorylase (EC 2.4.1.8), encoded by WP_017319916.1.

TCA cycle
- L-Malate + Menaquinone 6 → Oxaloacetate + Menaquinol 6 in the cytosol. MDH4 (EC 1.1.99.16), encoded by WP_017322622.1.
- Nicotinamide adenine dinucleotide + Dihydrolipoamide → H+ + Nicotinamide adenine dinucleotide - reduced + Lipoamide in the cytosol. Pyruvate dehydrogenase (dihydrolipoamide dehydrogenase) reversible (EC 1.8.1.4), encoded by WP_017321757.1.

Photosynthesis
- H+ + Nicotinamide adenine dinucleotide phosphate - reduced + 0.5 O2 → H2O + Nicotinamide adenine dinucleotide phosphate in the cytosol. Mehler reaction (EC 1.6.3.2), encoded by WP_017323325.1 or WP_026101681.1.
- Succinate [cytosol] + Plastoquinone [periplasm] → Fumarate [cytosol] + Plastoquinol [periplasm]. Succinate dehydrogenase (periplasm), encoded by WP_017320292.1 and WP_020480037.1.

Inositol phosphate metabolism
- D-Glucose 6-phosphate → 1D-myo-Inositol 1-phosphate in the cytosol. Myo Inositol 1 phosphate synthase (EC 5.5.1.4), encoded by WP_017321443.1.

NAD Metabolism
- ATP + Deamino-NAD+ + L-Glutamine + H2O → AMP + L-Glutamate + H+ + Nicotinamide adenine dinucleotide + Diphosphate in the cytosol. Nicotinate-mononucleotide adenylyltransferase (EC 6.3.5.1), encoded by WP_017321713.1.

Nicotinate and nicotinamide metabolism
- H+ + Nicotinate + 5-Phospho-alpha-D-ribose 1-diphosphate → Nicotinate D-ribonucleotide + Diphosphate in the cytosol. NAPRTase (EC 2.4.2.11), encoded by WP_017321716.1.

Biomass and maintenance functions
- ATP + H2O → ADP + H+ + Phosphate in the cytosol. Nucleoside-triphosphatase (ATP) (EC 3.6.4.9), encoded by WP_017321659.1 or WP_017322002.1 or WP_017322551.1.
- ATP + H2O → ADP + H+ + Phosphate in the cytosol. ATP maintenance requirement (EC 3.6.1.15, 3.6.1.3, 3.6.1.5), spontaneous (no gene).

Nitrite metabolism
- Nitrate + Reduced thioredoxin → H2O + Nitrite + Oxidized thioredoxin in the cytosol. NTRARz, encoded by WP_017321867.1.

Glutathione metabolism
- ATP + 2 H2O + 5-Oxoproline → ADP + L-Glutamate + H+ + Phosphate in the cytosol. 5-Oxoproline amidohydrolase (ATP-hydrolysing) (ir) (EC 3.5.2.9), encoded by WP_017319872.1 or WP_017319873.1.

Amino Acid Metabolism
- L-Glutamate 5-semialdehyde + H2O + Nicotinamide adenine dinucleotide → L-Glutamate + 2 H+ + Nicotinamide adenine dinucleotide - reduced in the cytosol. PUTA3 (EC 1.2.1.88), encoded by WP_038315677.1.
- N2-Acetyl-L-ornithine + L-Glutamate ⇌ N-Acetyl-L-glutamate + Ornithine in the cytosol. Ornithine transacetylase (EC 2.3.1.35), encoded by WP_017321772.1 or WP_017323687.1.

Photorespiration/Glyoxylate Degredation
- H+ + Oxalate → CO2 + Formate in the cytosol. Oxalate decarboxylase (EC 4.1.1.2), encoded by WP_017319467.1.

Aromatic Acid Breakdown
- Phenylacetic acid [extracellular space] ⇌ Phenylacetic acid [periplasm]. Phenylacetic acid transport via outer membrane porin, encoded by WP_017321804.1.

Gluconeogenesis
- H+ + Pyruvate + Lipoamide → CO2 + S-Acetyldihydrolipoamide in the cytosol. Pyruvate dehydrogenase (lipoamide) (EC 1.2.4.1), encoded by WP_017320625.1.
- Coenzyme A + S-Acetyldihydrolipoamide ⇌ Acetyl-CoA + Dihydrolipoamide in the cytosol. Pyruvate dehydrogenase (dihydrolipoamide) reversible (EC 2.3.1.12), encoded by WP_081598480.1.

Respiration
- ATP + Diphosphate → ADP + Inorganic triphosphate in the cytosol. Polyphosphate kinase, encoded by WP_017320985.1.
- ATP + Phosphate → ADP + Diphosphate in the cytosol. Polyphosphate kinase, encoded by WP_017320985.1.

Calvin cycle/Pentose phosphate pathway
- ATP + D-Ribulose 5-phosphate → ADP + H+ + D-Ribulose 1,5-bisphosphate in the cytosol. Phosphoribulokinase (EC 2.7.1.19), encoded by WP_017322257.1.

Vitamin B6 metabolism
- O2 + Pyridoxine → Hydrogen peroxide + Pyridoxal in the cytosol. Pyridoxine oxidase (EC 1.4.3.5), encoded by WP_017319728.1 or WP_026101684.1 or WP_051029917.1.

Pyridoxine Metabolism
- 2 Hydrogen peroxide + Pyridoxamine → 2 H2O + Ammonium + 0.5 O2 + Pyridoxal in the cytosol. Pyridoxal oxidase (EC 1.4.3.5), encoded by WP_026101684.1.

Alternate Carbon source
- H2O + Raffinose → D-Fructose + Melibiose in the periplasm. Raffinose hydrolase (EC 3.2.1.26), no gene assigned.

Carbon fixation
- O2 + D-Ribulose 1,5-bisphosphate → 2-Phosphoglycolate + 3-Phospho-D-glycerate + 2 H+ in the cytosol. Ribulose-bisphosphate carboxylase (EC 4.1.1.39), encoded by WP_017319538.1 and WP_017319540.1.

Nucleotides
- ATP + H+ + Sulfate → Adenosine 5'-phosphosulfate + Diphosphate in the cytosol. Sulfate adenylyltransferase (EC 2.7.7.4), encoded by WP_017323702.1.

Secondary transporters
- H+ [extracellular space] + D-Sorbitol [extracellular space] → H+ [cytosol] + D-Sorbitol [cytosol]. D sorbitol transport in via proton symport, no gene assigned.

Cofactor Metabolism
- Fe2+ + Sirohydrochlorin 2 → 2 H+ + Siroheme in the cytosol. SHCHF2, encoded by WP_017322728.1.

Glycogen and sucrose metabolism
- D-Fructose 6-phosphate + UDPglucose → H+ + Sucrose 6-phosphate + UDP in the cytosol. Sucrose phosphate synthase (EC 2.4.1.14), encoded by WP_017322690.1.
- H2O + Sucrose 6-phosphate → Phosphate + Sucrose in the cytosol. Sucrose-phosphate phosphatase (EC 3.1.3.24), encoded by WP_026101378.1.

Alanine, aspartate and glutamate metabolism
- Pyruvate + L-Serine ⇌ L-Alanine + Hydroxypyruvate in the cytosol. Serine-pyruvate aminotransferase (EC 2.6.1.51), no gene assigned.

Sulfur Cysteine and methionine metabolism
- 8 H+ + Sulfite + 6 Reduced ferredoxin → 3 H2O + Hydrogen sulfide + 6 Oxidized ferredoxin in the cytosol. Ferredoxin-sulfite reductase (EC 1.8.7.1), encoded by WP_026101566.1.

Lipopolysaccharide biosynthesis
- DTDP-L-rhamnose + Nicotinamide adenine dinucleotide phosphate ⇌ DTDP-4-dehydro-6-deoxy-L-mannose + H+ + Nicotinamide adenine dinucleotide phosphate - reduced in the cytosol. DTDP-4-dehydrorhamnose reductase (EC 1.1.1.133), encoded by WP_017320157.1.

Cofactor and Prosthetic Group Metabolism
- Hydrogen peroxide + Reduced thioredoxin → 2 H2O + Oxidized thioredoxin in the cytosol. Hydrogen peroxide reductase (thioredoxin) (EC 1.11.1.16), encoded by WP_017319644.1 and WP_017322972.1.

Tryptophan metabolism
- 2-Oxoglutarate + L-Tryptophan ⇌ L-Glutamate + Indolepyruvate in the cytosol. Tryptophan transaminase (EC 2.6.1.27), encoded by WP_017321874.1 or WP_017323494.1.

Aminosugar metabolism
- H2O + UDP-N-acetyl-D-glucosamine → N-Acetyl-D-mannosamine + H+ + UDP in the cytosol. UDP-N-acetyl-D-glucosamine 2-epimerase (Hydrolysis) (EC 5.1.3.7), encoded by WP_017321075.1.

UREA CYCLE
- 2 H+ + H2O + Urea → CO2 + 2 Ammonium in the cytosol. Urease (EC 3.5.1.5), encoded by WP_017321461.1 and WP_017321462.1 and WP_017321463.1 and WP_017322853.1 and WP_017322854.1 and WP_017322855.1 and WP_026101526.1.

Transport, ABC system
- ATP [cytosol] + H2O [cytosol] + Urea [periplasm] → ADP [cytosol] + H+ [cytosol] + Phosphate [cytosol] + Urea [cytosol]. Urea transport via ABC system (periplasm), encoded by WP_017322220.1 and WP_017323200.1 and WP_017323203.1 and WP_017323204.1 and WP_026101740.1.

Xylan Metabolism
- H2O + Xylan (12 backbone units, 3 glcur side chain) → Xylan (4 backbone units, 1 glcur side chain) + Xylan (8 backbone units, 2 glcur side chain) in the extracellular space. Xylanase (endo-acting) (extracellular), encoded by WP_017320677.1.
- H2O + Xylan (8 backbone units, 2 glcur side chain) → 2 Xylan (4 backbone units, 1 glcur side chain) in the extracellular space. Xylanase (endo-acting) (extracellular), encoded by WP_017320677.1.